A KEGG organism pathway
Organism: Paraburkholderia aromaticivorans (Prokaryotes > Bacteria > Betaproteobacteria > Paraburkholderia)
Projected from a reference pathway through KEGG orthologs, so not all of it need apply to this organism.

## Reactions
* Palmitoyl-CoA => Hexadecanoic acid. Palmitoyl-CoA + H2O <=> CoA + Hexadecanoic acid (R01274, EC 3.1.2.2, 3.1.2.-). Catalysed by acyl-CoA thioesterase I: CJU94_15430, CJU94_15160; acyl-CoA thioesterase: CJU94_02905.
* Stearoyl-CoA => Oleoyl-CoA. Stearoyl-CoA + 2 Ferrocytochrome b5 + Oxygen + 2 H+ <=> Oleoyl-CoA + 2 Ferricytochrome b5 + 2 H2O (R02222, EC 1.14.19.1). Catalysed by stearoyl-CoA desaturase (Delta-9 desaturase): CJU94_30035, CJU94_09200.
* Palmitoyl-CoA => Palmitoleoyl-CoA. Palmitoyl-CoA + 2 Ferrocytochrome b5 + Oxygen + 2 H+ <=> Palmitoleoyl-CoA + 2 Ferricytochrome b5 + 2 H2O (R12173, EC 1.14.19.1). Catalysed by stearoyl-CoA desaturase (Delta-9 desaturase): CJU94_30035, CJU94_09200.

Name of this pathway: Biosynthesis of unsaturated fatty acids - Paraburkholderia aromaticivorans
KEGG pathway parb01040
Class: Metabolism > Lipid metabolism
